PTPRM
Organism: Gallus gallus

Receptors in cell-cell communication lists:
- PTPRM: listed by ConnectomeDB2025; inferred from the human pair; PMID 8394372